# Naaladl1
Organism: Rattus norvegicus (translated from human by orthology)
Identifier: A0A8I5Y6L9

Regulation collected from pathway and interaction resources:
Foxp3 regulates transcription of Naaladl1 [HTRIdb; PMID 20554955]